N-acetylneuraminate degradation in [Clostridium] asparagiforme DSM 15981

Class: Amino-sugar metabolism. Proteins placed by automatic annotation (unreviewed entries).

Sub-pathway: D-fructose 6-phosphate from N-acetylneuraminate
Step 3 of 5: N-acylglucosamine-6-phosphate 2-epimerase (EC 5.1.3.9). Genes: nanE (CLOSTASPAR_04799, C0D6A2), nanE (CLOSTASPAR_04983, C0D6T6), nanE (CLOSTASPAR_06198, C0DA95)
  an N-acyl-D-glucosamine 6-phosphate = an N-acyl-D-mannosamine 6-phosphate [RHEA:23932]
Step 5 of 5: glucosamine-6-phosphate deaminase (EC 3.5.99.6). Genes: nagB (CLOSTASPAR_01086, C0CVT2)
  alpha-D-glucosamine 6-phosphate + H2O = beta-D-fructose 6-phosphate + NH4(+) [RHEA:12172]
